Lipid A biosynthesis in Silicimonas algicola KC90

Genome GCF_003970735.1 (Alphaproteobacteria); 9 of 9 orthologous groups present.

- LpxA, Acyl-[acyl carrier protein]--UDP-N-acetylglucosamine O-acyltransferase (COG1043; EC 2.3.1.129): EF888_RS10570 (WP_109758967.1, 266 aa)
- LpxC, UDP-3-O-acyl-N-acetylglucosamine deacetylase (COG0774; EC 3.5.1.108): EF888_RS08955 (WP_109758673.1, 307 aa)
- LpxD, UDP-3-O-[3-hydroxymyristoyl] glucosamine N-acyltransferase (COG1044; EC 2.3.1.191): EF888_RS11590 (WP_109758439.1, 363 aa)
- LpxB, Lipid A disaccharide synthetase (COG0763; EC 2.4.1.182): EF888_RS10560 (WP_164721792.1, 388 aa)
- LpxK, Tetraacyldisaccharide-1-P 4'-kinase (Lipid A 4'-kinase) (COG1663; EC 2.7.1.130): EF888_RS00760 (WP_109760618.1, 328 aa)
- KdsA, 3-deoxy-D-manno-octulosonic acid (KDO) 8-phosphate synthase (COG2877; EC 2.5.1.55): EF888_RS03665 (WP_109757502.1, 272 aa)
- KdsB, CMP-2-keto-3-deoxyoctulosonic acid synthetase (COG1212; EC 2.7.7.38): EF888_RS03660 (WP_109757501.1, 263 aa)
- KdtA, 3-deoxy-D-manno-octulosonic-acid transferase (COG1519; EC 2.4.99.12;EC 2.4.99.13): EF888_RS00755 (WP_109760619.1, 390 aa), EF888_RS03675 (WP_109757503.1, 423 aa), EF888_RS04880 (WP_109757712.1, 435 aa)
- LpxP, Palmitoleoyl-ACP: Kdo2-lipid-IV acyltransferase (COG1560; EC 2.3.1.242): EF888_RS11815 (WP_109758397.1, 295 aa)
